Organism: Halocalculus aciditolerans. Proteins placed by automatic annotation (unreviewed entries).

Member: tRNA-guanine(15) transglycosylase (EC 2.4.2.48). Genes: tgtA (GCM10009039_05210, A0A830F8C5)
  guanosine(15) in tRNA + 7-cyano-7-carbaguanine = 7-cyano-7-carbaguanosine(15) in tRNA + guanine [RHEA:43164]
Other members. Genes: GCM10009039_05200 (A0A830F8I5)

Pathway: archaeosine-tRNA biosynthesis (trna modification) in Halocalculus aciditolerans.
